Carbohydrate-active enzymes of one genome, by CAZy family (locus or protein name [GenBank protein]).
Glycoside Hydrolases (GH) in 7 proteins; GlycosylTransferases (GT) in 18 proteins; Carbohydrate Esterases (CE) in 1 proteins

GH3
  RVIR1_12860 (NagZ) [BBB15735.1]
GH19
  RVIR1_03370 [BBB14857.1]
GH23
  RVIR1_07300 (SlT) [BBB15219.1]
GH103
  RVIR1_10140 (MltB) [BBB15486.1]
GHnc
  RVIR1_13700 (TrbN) (fragment) [BBB15816.1]
  RVIR1_07560 [BBB15245.1]
  RVIR1_10150 (RlpA) [BBB15487.1]
GT2
  RVIR1_03730 (WaaV) [BBB14888.1]
  RVIR1_04080 (GtrA) [BBB14922.1]
  RVIR1_05240 (WaaE) [BBB15029.1]
  RVIR1_03430 (ArnC) [BBB14863.1]
  RVIR1_03720 [BBB14887.1]
GT4
  RVIR1_05450 [BBB15048.1]
  RVIR1_09770 [BBB15451.1]
  RVIR1_05430 (WbpY) [BBB15046.1]
GT9
  RVIR1_13640 (WaaC) [BBB15810.1]
  RVIR1_05230 [BBB15028.1]
  RVIR1_14800 (RfaF) [BBB15918.1]
GT19
  RVIR1_08560 (LpxB) [BBB15339.1]
GT28
  RVIR1_01490 (MurG) [BBB14687.1]
GT30
  RVIR1_13340 (KdtA) [BBB15781.1]
GT51
  RVIR1_12560 (PonA) [BBB15712.1]
GT119
  RVIR1_12960 (FtsW) [BBB15745.1]
  RVIR1_10130 (RodA) [BBB15485.1]
GT121
  RVIR1_05250 [BBB15030.1]
CE11
  RVIR1_11740 (LpxC) [BBB15636.1]

The entry described above is Candidatus Rickettsiella viridis Ap-RA04.